Organism: Solanum tuberosum
Source: MapMan bin assignment (PLAZA 5.0)

Genes assigned to this bin (1):
- PGSC0003DMG400025165

MapMan bin: Secondary metabolism > terpenoids > methylerythritol phosphate (MEP) pathway > 4-hydroxy-3-methylbut-2-enyl diphosphate reductase
Identifier: 9.1.2.8
Parent bin: Secondary metabolism > terpenoids > methylerythritol phosphate (MEP) pathway
